# Vancomycin resistance - Methyloligella sp. GL2
KEGG pathway metg01502
Organism: Methyloligella sp. GL2 (Prokaryotes > Bacteria > Alphaproteobacteria > Methyloligella)
Derived from the reference map by orthology, which does not show that the pathway is active here.
Class: Human Diseases > Drug resistance: antimicrobial

Vancomycin (VCM) is a glycopeptide antibiotic agent that inhibits the synthesis of peptidolgycan in the production of bacterial cell walls. It is active in most Gram-positive bacteria and acts by binding to the D-Ala-D-Ala C-terminus of pentapeptide, thus blocking the addition of subunits to the peptidoglycan backbone. The resistance to VCM was first described among enterococci in the late 1980s in Europe. Subsequently, vancomycin-resistant enteococci (VRE) have been observed in many countries. The genes encoding resistance are carried on plasmids that can tranfer themselves from cell to cell and on tranponsons that can jump from plamids to the chromosome. Up to now, at least six resistance operon types are characterized, namely VanA, VanB, VanC, VanD, VanE and VanG. The VanA and VanB operons are detected on plasmids or in the chromosome, whereas the rest are found in the chromosome. In addition, Streptomyces, which is non-pathogenic, non-glycopeptide-producing actinomycete, also shows high-level resistance to VCM. In Streptomyces, novel genes (vanK and vanJ) are characterized with no counterparts found in the resistance clusters of pathogenic bacteria. The expression of vancomycin resistance pathway is induced by the VanS-VanR two component system, and D-Ala-D-Lac or D-Ala-D-Ser dipsipeptides are formed in place of D-Ala-D-Ala dipeptide. Thus, VCM cannot bind to pentadepsipeptide[D-Lac] or pentadepsipeptide[D-Ser]. The D-Ala-D-Lac variation shows high levels of resistance to VCM, especially in VanA type, wheras the D-Ala-D-Ser variation shows low levels of resistance. The modified pepidoglycan can interact with cross-linking enzymes (PBPs), thus cell wall is successfully formed.

[Genes]
HT051_10685: M15 family metallopeptidase [K08641; EC 3.4.13.22]
HT051_11370: D-alanine--D-alanine ligase [K01921; EC 6.3.2.4]
alr (HT051_08335): alanine racemase [K01775; EC 5.1.1.1]
HT051_11405: UDP-N-acetylmuramoylalanyl-D-glutamyl-2,6-diaminopimelate--D-alanyl-D-alanine ligase [K01929; EC 6.3.2.10]
HT051_11400: phospho-N-acetylmuramoyl-pentapeptide-transferase [K01000; EC 2.7.8.13]
murG (HT051_11385): undecaprenyldiphospho-muramoylpentapeptide beta-N-acetylglucosaminyltransferase [K02563; EC 2.4.1.227]
